# Fructose and mannose metabolism - Nostoc sphaeroides
KEGG pathway nsh00051
Organism: Nostoc sphaeroides (Prokaryotes > Bacteria > Cyanobacteriota > Nostoc)
Genes are placed on KEGG's reference pathway by orthology. The organism may not use every step.
Class: Metabolism > Carbohydrate metabolism

## GDP-Man biosynthesis, Fru-6P => GDP-Man (module M01000, complete in this genome)
1. D-Fructose 6-phosphate <=> D-Mannose 6-phosphate. D-Mannose 6-phosphate <=> D-Fructose 6-phosphate (R00772, EC 5.3.1.8). Catalysed by mannose-6-phosphate isomerase: GXM_00037, GXM_03061, GXM_02874.
2. D-Mannose 6-phosphate <=> D-Mannose 1-phosphate (R01818, EC 5.4.2.8). Catalysed by mannose-1-phosphate guanylyltransferase / phosphomannomutase: GXM_01240.
3. D-Mannose 1-phosphate => GDP-mannose. GTP + D-Mannose 1-phosphate <=> Diphosphate + GDP-mannose (R00885, EC 2.7.7.13). Catalysed by mannose-1-phosphate guanylyltransferase: GXM_01527; mannose-1-phosphate guanylyltransferase: GXM_01085; mannose-1-phosphate guanylyltransferase / phosphomannomutase: GXM_01240.

## GDP-D-Rha biosynthesis, GDP-Man => GDP-D-Rha (module M01018, complete in this genome)
1. GDP-mannose => GDP-4-dehydro-6-deoxy-D-mannose. GDP-mannose <=> GDP-4-dehydro-6-deoxy-D-mannose + H2O (R00888, EC 4.2.1.47). Catalysed by GDPmannose 4,6-dehydratase: GXM_00966, GXM_04554.
2. GDP-4-dehydro-6-deoxy-D-mannose <=> GDP-6-deoxy-D-mannose. GDP-6-deoxy-D-mannose + NAD+ <=> GDP-4-dehydro-6-deoxy-D-mannose + NADH + H+ (R03397, EC 1.1.1.281). Catalysed by GDP-4-dehydro-6-deoxy-D-mannose reductase: GXM_02821. Alternatively: GDP-6-deoxy-D-mannose + NADP+ <=> GDP-4-dehydro-6-deoxy-D-mannose + NADPH + H+ (R03399, EC 1.1.1.281). Catalysed by GDP-4-dehydro-6-deoxy-D-mannose reductase: GXM_02821.

## Further reactions
  GDP-4-dehydro-6-deoxy-D-mannose => GDP-L-fucose. GDP-L-fucose + NADP+ <=> GDP-4-dehydro-6-deoxy-D-mannose + NADPH + H+ (R05692, EC 1.1.1.271). Catalysed by GDP-L-fucose synthase: GXM_04555.
  D-Fructose => D-Fructose 6-phosphate. ATP + D-Fructose <=> ADP + D-Fructose 6-phosphate (R00760, EC 2.7.1.4). Catalysed by fructokinase: GXM_05008.
  D-Fructose 6-phosphate => D-Fructose 1,6-bisphosphate. ATP + D-Fructose 6-phosphate <=> ADP + D-Fructose 1,6-bisphosphate (R00756, EC 2.7.1.11). Catalysed by ATP-dependent phosphofructokinase / diphosphate-dependent phosphofructokinase: GXM_01918, GXM_09278.
  D-Fructose 1,6-bisphosphate => D-Fructose 6-phosphate. D-Fructose 1,6-bisphosphate + H2O <=> D-Fructose 6-phosphate + Orthophosphate (R00762, EC 3.1.3.11). Catalysed by fructose-1,6-bisphosphatase I: GXM_05794; fructose-1,6-bisphosphatase II / sedoheptulose-1,7-bisphosphatase: GXM_03110.
  D-Fructose 6-phosphate <=> D-Fructose 1,6-bisphosphate. Diphosphate + D-Fructose 6-phosphate <=> Orthophosphate + D-Fructose 1,6-bisphosphate (R00764, EC 2.7.1.90). Catalysed by ATP-dependent phosphofructokinase / diphosphate-dependent phosphofructokinase: GXM_01918, GXM_09278.
  D-Fructose 1,6-bisphosphate <=> D-Glyceraldehyde 3-phosphate. D-Fructose 1,6-bisphosphate <=> Glycerone phosphate + D-Glyceraldehyde 3-phosphate (R01068, EC 4.1.2.13). Catalysed by fructose-bisphosphate aldolase, class II: GXM_06716; fructose-bisphosphate aldolase, class I: GXM_01828.
  D-Glyceraldehyde 3-phosphate <=> Glycerone phosphate (R01015, EC 5.3.1.1). Catalysed by triosephosphate isomerase (TIM): GXM_04790.
  D-Fructose 1-phosphate <=> Glycerone phosphate + D-Glyceraldehyde (R02568, EC 4.1.2.13). Catalysed by fructose-bisphosphate aldolase, class II: GXM_06716; fructose-bisphosphate aldolase, class I: GXM_01828.
  GDP-mannose => GDP-D-mannuronate. GDP-mannose + H2O + 2 NAD+ <=> GDP-D-mannuronate + 2 NADH + 2 H+ (R00880, EC 1.1.1.132). Catalysed by GDP-mannose 6-dehydrogenase: GXM_00034.
  GDP-D-mannuronate => (beta-D-Mannuronate)n. GDP-D-mannuronate + (beta-D-Mannuronate)n <=> (beta-D-Mannuronate)n + GDP (R08692, EC 2.4.1.33). Catalysed by mannuronan synthase: GXM_00033.
  D-Sorbitol <=> D-Fructose. D-Sorbitol + NAD+ <=> D-Fructose + NADH + H+ (R00875, EC 1.1.1.14). Catalysed by L-iditol 2-dehydrogenase: GXM_04021, GXM_06000.

## Modules complete in this genome
  GDP-L-Fuc biosynthesis, GDP-Man => GDP-L-Fuc (M01016)
  GDP-Man biosynthesis, Fru-6P => GDP-Man (M01000)
  GDP-D-Rha biosynthesis, GDP-Man => GDP-D-Rha (M01018)
